Organism: Fundulus heteroclitus. Proteins placed by automatic annotation (unreviewed entries).

Sub-pathway: AMP from IMP
Step 1 of 2: adenylosuccinate synthase (EC 6.3.4.4). Genes: ADSSL1 (A0A147AXK1), ENSFHEG00000005622.1 (A0A3Q2NZE2), ENSFHEG00000000211.1 (A0A3Q2P5T9), ENSFHEG00000020040.1 (A0A3Q2QYN4)
  IMP + L-aspartate + GTP = N(6)-(1,2-dicarboxyethyl)-AMP + GDP + phosphate + 2 H(+) [RHEA:15753]
Step 2 of 2: adenylosuccinate lyase (EC 4.3.2.2). Genes: ENSFHEG00000005710.1 (A0A3Q2NZ51)
  (2S)-2-[5-amino-1-(5-phospho-beta-D-ribosyl)imidazole-4-carboxamido]succinate = 5-amino-1-(5-phospho-beta-D-ribosyl)imidazole-4-carboxamide + fumarate [RHEA:23920]
  N(6)-(1,2-dicarboxyethyl)-AMP = fumarate + AMP [RHEA:16853]

Pathway: AMP biosynthesis via de novo pathway (purine metabolism) in Fundulus heteroclitus.
